Gut microbiome atlas model msp_0472: Folate biosynthesis
Organism: unclassified Clostridiales Family XIII. Incertae Sedis (metagenomic species pangenome msp_0472)
5 reactions.
The model file names no subsystems; reactions are grouped by the subsystem or pathway that their identifiers have in BiGG, VMH, KEGG or MetaCyc, so a group may be only a fragment of its pathway.

1. Tetrahydrofolate:L-glutamate gamma-ligase (ADP-forming), EC 6.3.2.17
   ATP + L-Glutamate + Tetrahydrofolate → ADP + Phosphate + H+ + THF-L-glutamate  (cytosol)

2. NADH:6,7-dihydropteridine oxidoreductase, EC 1.5.1.34
   NADH + H+ + Dihydrobiopterin → NAD + Tetrahydrobiopterin  (cytosol)

3. NADPH:6,7-dihydropteridine oxidoreductase, EC 1.5.1.34
   NADPH + H+ + Dihydrobiopterin → NADP + Tetrahydrobiopterin  (cytosol)

4. 7,8-dihydropteroate:L-glutamate ligase (ADP-forming), EC 6.3.2.12, 6.3.2.17
   ATP + L-Glutamate + Dihydropteroate → ADP + Phosphate + H+ + Dihydrofolate  (cytosol)

5. 2-Amino-4-hydroxy-6-(erythro-1,2,3-trihydroxypropyl), EC 3.1.3.1
   3 H2O + 7,8-Dihydroneopterin 3'-triphosphate → 3 Phosphate + 3 H+ + Dihydroneopterin  (cytosol)